Organism: Jejuia pallidilutea. Proteins placed by automatic annotation (unreviewed entries).

Sub-pathway: L-histidine from 5-phospho-alpha-D-ribose 1-diphosphate
Step 1 of 9: ATP phosphoribosyltransferase (EC 2.4.2.17). Genes: hisG (JCM19538_430, A0A098LUV9)
  1-(5-phospho-beta-D-ribosyl)-ATP + diphosphate = 5-phospho-alpha-D-ribose 1-diphosphate + ATP [RHEA:18473]
Step 3 of 9: phosphoribosyl-AMP cyclohydrolase (EC 3.5.4.19); phosphoribosyl-ATP diphosphatase (EC 3.6.1.31). Genes: hisI (JCM19538_438, A0A090X0P5)
  1-(5-phospho-beta-D-ribosyl)-5'-AMP + H2O = 1-(5-phospho-beta-D-ribosyl)-5-[(5-phospho-beta-D-ribosylamino)methylideneamino]imidazole-4-carboxamide [RHEA:20049]
  1-(5-phospho-beta-D-ribosyl)-ATP + H2O = 1-(5-phospho-beta-D-ribosyl)-5'-AMP + diphosphate + H(+) [RHEA:22828]
Step 4 of 9: 1-(5-phosphoribosyl)-5-[(5-phosphoribosylamino)methylideneamino]imidazole-4-carboxamide isomerase (EC 5.3.1.16). Genes: hisA (JCM19538_436, A0A090VQU9)
  1-(5-phospho-beta-D-ribosyl)-5-[(5-phospho-beta-D-ribosylamino)methylideneamino]imidazole-4-carboxamide = 5-[(5-phospho-1-deoxy-D-ribulos-1-ylimino)methylamino]-1-(5-phospho-beta-D-ribosyl)imidazole-4-carboxamide [RHEA:15469]
Step 5 of 9: imidazole glycerol-phosphate synthase (EC 4.3.2.10). Genes: hisF (JCM19538_437, A0A090VQX0)
  5-[(5-phospho-1-deoxy-D-ribulos-1-ylimino)methylamino]-1-(5-phospho-beta-D-ribosyl)imidazole-4-carboxamide + L-glutamine = D-erythro-1-(imidazol-4-yl)glycerol 3-phosphate + 5-amino-1-(5-phospho-beta-D-ribosyl)imidazole-4-carboxamide + L-glutamate + H(+) [RHEA:24793]
Step 5 of 9: imidazole glycerol-phosphate synthase (EC 4.3.2.10); glutaminase (EC 3.5.1.2). Genes: hisH (JCM19538_434, A0A098LW90)
  5-[(5-phospho-1-deoxy-D-ribulos-1-ylimino)methylamino]-1-(5-phospho-beta-D-ribosyl)imidazole-4-carboxamide + L-glutamine = D-erythro-1-(imidazol-4-yl)glycerol 3-phosphate + 5-amino-1-(5-phospho-beta-D-ribosyl)imidazole-4-carboxamide + L-glutamate + H(+) [RHEA:24793]
  L-glutamine + H2O = L-glutamate + NH4(+) [RHEA:15889]
Step 6 of 9: imidazoleglycerol-phosphate dehydratase (EC 4.2.1.19); histidinol-phosphatase (EC 3.1.3.15). Genes: hisB (JCM19538_433, A0A090WHY3)
  D-erythro-1-(imidazol-4-yl)glycerol 3-phosphate = 3-(imidazol-4-yl)-2-oxopropyl phosphate + H2O [RHEA:11040]
  L-histidinol phosphate + H2O = L-histidinol + phosphate [RHEA:14465]
Step 7 of 9: histidinol-phosphate transaminase (EC 2.6.1.9). Genes: hisC (JCM19538_432, A0A090VQW5)
  L-histidinol phosphate + 2-oxoglutarate = 3-(imidazol-4-yl)-2-oxopropyl phosphate + L-glutamate [RHEA:23744]
Step 8 of 9: histidinol-phosphatase (EC 3.1.3.15). Genes: JCM19538_2773 (A0A090VT18)
  L-histidinol phosphate + H2O = L-histidinol + phosphate [RHEA:14465]
Step 9 of 9: histidinol dehydrogenase (EC 1.1.1.23). Genes: hisD (JCM19538_431, A0A090W8G4)
  L-histidinol + 2 NAD(+) + H2O = L-histidine + 2 NADH + 3 H(+) [RHEA:20641]

Pathway: L-histidine biosynthesis (amino-acid biosynthesis) in Jejuia pallidilutea.
